Pathway: alpha-Linolenic acid metabolism - Lacipirellula parvula
KEGG pathway lpav00592
Organism: Lacipirellula parvula (Prokaryotes > Bacteria > Planctomycetota > Lacipirellula)
Genes are placed on KEGG's reference pathway by orthology. The organism may not use every step.
Class: Metabolism > Lipid metabolism

## Reactions
3-Oxo-OPC8-CoA => OPC6-CoA. OPC6-CoA + Acetyl-CoA <=> CoA + 3-Oxo-OPC8-CoA (R07891, EC 2.3.1.16). Catalysed by acetyl-CoA acyltransferase: PLANPX_6166.
3-Oxo-OPC6-CoA => OPC4-CoA. OPC4-CoA + Acetyl-CoA <=> CoA + 3-Oxo-OPC6-CoA (R07895, EC 2.3.1.16). Catalysed by acetyl-CoA acyltransferase: PLANPX_6166.
3-Oxo-OPC4-CoA => (+)-7-Isojasmonic acid CoA. (+)-7-Isojasmonic acid CoA + Acetyl-CoA <=> CoA + 3-Oxo-OPC4-CoA (R07899, EC 2.3.1.16). Catalysed by acetyl-CoA acyltransferase: PLANPX_6166.
